1-deoxy-D-xylulose 5-phosphate biosynthesis in Desulfallas thermosapovorans DSM 6562

Class: Metabolic intermediate biosynthesis. Proteins placed by automatic annotation (unreviewed entries).

Sub-pathway: 1-deoxy-D-xylulose 5-phosphate from D-glyceraldehyde 3-phosphate and pyruvate
Step 1 of 1: 1-deoxy-D-xylulose-5-phosphate synthase (EC 2.2.1.7). Genes: dxs (LX24_01580, A0A5S4ZSI5)
  D-glyceraldehyde 3-phosphate + pyruvate + H(+) = 1-deoxy-D-xylulose 5-phosphate + CO2 [RHEA:12605]
